MapMan bin: RNA processing > pre-mRNA splicing > spliceosome-associated non-snRNP MOS4-associated complex (MAC)
Species: Citrus clementina
Database: MapMan bin assignment (PLAZA 5.0)
Identifier: 16.2.5
Parent bin: RNA processing > pre-mRNA splicing
Child terms with annotated genes: RNA processing > pre-mRNA splicing > spliceosome-associated non-snRNP MOS4-associated complex (MAC) > core components (4); RNA processing > pre-mRNA splicing > spliceosome-associated non-snRNP MOS4-associated complex (MAC) > associated components (20); RNA processing > pre-mRNA splicing > spliceosome-associated non-snRNP MOS4-associated complex (MAC) > recruitment to spliceosome (1)

RNA processing > pre-mRNA splicing > spliceosome-associated non-snRNP MOS4-associated complex (MAC) > core components (4):
LOC18048451 LOC18032774 LOC18056140 LOC18032100

RNA processing > pre-mRNA splicing > spliceosome-associated non-snRNP MOS4-associated complex (MAC) > associated components (20):
- Ciclev10010580m.g
- Ciclev10010633m.g
- Ciclev10033685m.g
- LOC18033835 (zinc finger CCCH domain-containing protein 40)
- LOC18033839 (pre-mRNA-splicing factor syf2)
- LOC18034419 (protein BUD31 homolog 2)
- LOC18038973 (SNW/SKI-interacting protein)
- LOC18039372 (SNW/SKI-interacting protein A)
- LOC18039466 (SNW/SKI-interacting protein A)
- LOC18042672 (protein MOS2)
- LOC18043044 (protein BUD31 homolog 2)
- LOC18043790 (pre-mRNA-processing factor 17)
- LOC18044108 (BUD13 homolog)
- LOC18045492 (intron-binding protein aquarius)
- LOC18049368 (pre-mRNA-processing factor 17)
- LOC18049695 (pre-mRNA-splicing factor syf2)
- LOC18049912 (crooked neck-like protein 1)
- LOC18052621 (pre-mRNA-splicing factor ISY1 homolog)
- LOC18052659 (pre-mRNA-splicing factor SYF1)
- LOC18054797 (crooked neck-like protein 1)

RNA processing > pre-mRNA splicing > spliceosome-associated non-snRNP MOS4-associated complex (MAC) > recruitment to spliceosome (1):
- LOC18053925 (protein arginine N-methyltransferase 1.5)
